Butirosin and neomycin biosynthesis in Plasmodium falciparum (isolate 3D7)
Subsystem of Path2Models BMID000000140319, a genome-scale metabolic model of Plasmodium falciparum (isolate 3D7). It holds 1 reaction and 1 gene.
The model assigns no subsystems; reactions are grouped by the KEGG pathway of their KEGG reaction, so a group may be only a fragment of its pathway. Arrows are two-way because the pipeline did not curate directions.

reaction | equation | compartment | EC | gene rule | PMID
ATP:D-glucose 6-phosphotransferase | H(+) + beta-D-glucose 6-phosphate(2-) + ADP ⇌ ATP + D-glucopyranose | intracellular | 2.7.1.1, 2.7.1.2 | PFF1155w | -